Porphyrin metabolism - Yamadazyma tenuis
KEGG pathway cten00860
Organism: Yamadazyma tenuis (Eukaryotes > Fungi > Ascomycetes > Pichiomycetes)
The steps and any description are KEGG's general ones. This genome's genes are matched to them by orthology.
Class: Metabolism > Metabolism of cofactors and vitamins

Porphyrins are a group of chemical compounds with the backbone ring structure consisting of four linked pyrrole units. Metal complexes of porphyrins, as well as those of corrinoids with the one-carbon shorter ring structure, play important biological roles. They include iron-containing heme, magnesium-containing chlorophyll, nickel-containing coenzyme F430 and cobalt-containing cobamide (such as vitamin B12 coenzyme) as shown in this map.

Heme biosynthesis, plants and bacteria, glutamate => heme (module M00121, partly present):
1. L-Glutamate => L-Glutamyl-tRNA(Glu). tRNA(Glu) + L-Glutamate + ATP <=> L-Glutamyl-tRNA(Glu) + Diphosphate + AMP (R05578, EC 6.1.1.17). Catalysed by glutamyl-tRNA synthetase: GUS1 (18245704), MSE1 (18250802).
2. L-Glutamyl-tRNA(Glu) => (S)-4-Amino-5-oxopentanoate. Reaction R04109. No gene is listed for this step.
3. (S)-4-Amino-5-oxopentanoate => 5-Aminolevulinate. Reaction R02272. No gene is listed for this step.
4. 5-Aminolevulinate => Porphobilinogen. 2 5-Aminolevulinate <=> Porphobilinogen + 2 H2O (R00036, EC 4.2.1.24). Catalysed by porphobilinogen synthase: HEM2 (18246274).
5. Porphobilinogen => Hydroxymethylbilane. 4 Porphobilinogen + H2O <=> Hydroxymethylbilane + 4 Ammonia (R00084, EC 2.5.1.61). Catalysed by hydroxymethylbilane synthase: HEM3 (18248009).
6. Hydroxymethylbilane => Uroporphyrinogen III. Hydroxymethylbilane <=> Uroporphyrinogen III + H2O (R03165, EC 4.2.1.75). Catalysed by uroporphyrinogen-III synthase: HEM4 (18250445).
7. Uroporphyrinogen III => Coproporphyrinogen III. Uroporphyrinogen III <=> Coproporphyrinogen III + 4 CO2 (R03197, EC 4.1.1.37). Catalysed by uroporphyrinogen decarboxylase: HEM12 (18249317).
8. Coproporphyrinogen III => Protoporphyrinogen IX. Reaction R03220 or R06895. No gene is listed for this step.
9. Protoporphyrinogen IX => Protoporphyrin. Protoporphyrinogen IX + 3 Oxygen <=> Protoporphyrin + 3 Hydrogen peroxide (R03222, EC 1.3.3.4). Catalysed by protoporphyrinogen/coproporphyrinogen III oxidase: HEM14 (18249963).
10. Protoporphyrin => Heme. Protoporphyrin + Fe2+ <=> Heme + 2 H+ (R00310, EC 4.98.1.1). Catalysed by protoporphyrin/coproporphyrin ferrochelatase: HEM15 (18247074).

Siroheme biosynthesis, glutamyl-tRNA => siroheme (module M00846, partly present):
1. L-Glutamyl-tRNA(Glu) => (S)-4-Amino-5-oxopentanoate. Reaction R04109. No gene is listed for this step.
2. (S)-4-Amino-5-oxopentanoate => 5-Aminolevulinate. Reaction R02272. No gene is listed for this step.
3. 5-Aminolevulinate => Porphobilinogen. Reaction R00036 (HEM2), as in step 4 of module M00121.
4. Porphobilinogen => Hydroxymethylbilane. Reaction R00084 (HEM3), as in step 5 of module M00121.
5. Hydroxymethylbilane => Uroporphyrinogen III. Reaction R03165 (HEM4), as in step 6 of module M00121.
6. Uroporphyrinogen III => Precorrin 2. 2 S-Adenosyl-L-methionine + Uroporphyrinogen III <=> 2 S-Adenosyl-L-homocysteine + Precorrin 2 (R03194, EC 2.1.1.107). Catalysed by uroporphyrin-III C-methyltransferase: MET1 (18246212).
7. Precorrin 2 => Sirohydrochlorin. Precorrin 2 + NAD+ <=> Sirohydrochlorin + NADH + H+ (R03947, EC 1.3.1.76). Catalysed by precorrin-2 dehydrogenase / sirohydrochlorin ferrochelatase: MET8 (18247041).
8. Sirohydrochlorin => Siroheme. Siroheme + 2 H+ <=> Fe2+ + Sirohydrochlorin (R02864, EC 4.99.1.4). Catalysed by precorrin-2 dehydrogenase / sirohydrochlorin ferrochelatase: MET8.

Heme biosynthesis, bacteria, glutamyl-tRNA => coproporphyrin III => heme (module M00926, partly present):
1. L-Glutamyl-tRNA(Glu) => (S)-4-Amino-5-oxopentanoate. Reaction R04109. No gene is listed for this step.
2. (S)-4-Amino-5-oxopentanoate => 5-Aminolevulinate. Reaction R02272. No gene is listed for this step.
3. 5-Aminolevulinate => Porphobilinogen. Reaction R00036 (HEM2), as in step 4 of module M00121.
4. Porphobilinogen => Hydroxymethylbilane. Reaction R00084 (HEM3), as in step 5 of module M00121.
5. Hydroxymethylbilane => Uroporphyrinogen III. Reaction R03165 (HEM4), as in step 6 of module M00121.
6. Uroporphyrinogen III => Coproporphyrinogen III. Reaction R03197 (HEM12), as in step 7 of module M00121.
7. Coproporphyrinogen III => Coproporphyrin III. Coproporphyrinogen III + 3 Oxygen <=> Coproporphyrin III + 3 Hydrogen peroxide (R04178, EC 1.3.3.15). Catalysed by protoporphyrinogen/coproporphyrinogen III oxidase: HEM14.
8. Coproporphyrin III => Fe-coproporphyrin III. Fe-coproporphyrin III + 2 H+ <=> Coproporphyrin III + Fe2+ (R11329, EC 4.99.1.9). Catalysed by protoporphyrin/coproporphyrin ferrochelatase: HEM15.
9. Fe-coproporphyrin III => Heme. Reaction R11522. No gene is listed for this step.

Further reactions:
* Glycine => 5-Aminolevulinate. Succinyl-CoA + Glycine <=> 5-Aminolevulinate + CoA + CO2 (R00830, EC 2.3.1.37). Catalysed by 5-aminolevulinate synthase: HEM1 (18247525).
* Uroporphyrinogen I => Coproporphyrinogen I. Uroporphyrinogen I <=> Coproporphyrinogen I + 4 CO2 (R04972, EC 4.1.1.37). Catalysed by uroporphyrinogen decarboxylase: HEM12.
* Fe2+ => Fe3+. Oxygen + 4 Fe2+ + 4 H+ <=> 4 Fe3+ + 2 H2O (R00078, EC 1.16.3.1). Catalysed by frataxin: YFH1 (90982157).
* Heme => Cytochrome c. Cytochrome c <=> Apocytochrome c + Heme (R02480, EC 4.4.1.17). Catalysed by cytochrome c heme-lyase: CYC3 (18247293), CYT2 (18247556).
* Heme O => Heme A. Heme O + H2O + 2 Acceptor <=> Heme A + 2 Reduced acceptor (R07412, EC 1.17.99.9). Catalysed by heme a synthase: COX15 (90981616).
